EMBL GEMs Gallaecimonas xiamenensis 3 C 1: genome-scale metabolic model of Gallaecimonas xiamenensis 3 C 1
Built automatically with CarveMe from the RefSeq genome (Machado et al. 2018, PMID 30192979).

The model has 1774 reactions, 1245 metabolites and 841 genes. Metabolites by compartment: cytosol 840, periplasm 239, extracellular space 166.
The model file names no subsystems; reactions are grouped by the subsystem or pathway that their identifiers have in BiGG, VMH, KEGG or MetaCyc, so a group may be only a fragment of its pathway.

Subsystems (reactions, genes):
- Glycerophospholipid metabolism: 189, 26
- Exchange and demand reactions: 163, 0
- Cofactor and Prosthetic Group Biosynthesis: 140, 133
- Transport, Inner Membrane: 136, 50
- Cell Envelope Biosynthesis: 114, 43
- Nucleotide Salvage Pathway: 101, 66
- Transport, Outer Membrane Porin: 90, 6
- Alternate Carbon Metabolism: 74, 62
- Membrane Lipid Metabolism: 63, 38
- Transport: 58, 61
- Lipopolysaccharide Biosynthesis / Recycling: 39, 34
- Inorganic Ion Transport and Metabolism: 38, 32
- Arginine and proline metabolism: 37, 31
- Transport, Outer Membrane: 30, 17
- Transport, extracellular: 30, 25
- Murein Recycling: 27, 19
- Purine and Pyrimidine Biosynthesis: 24, 23
- Oxidative Phosphorylation: 24, 37
- Reactions with no subsystem: 22, 20
- Valine, leucine, and isoleucine metabolism: 21, 17
- Methionine Metabolism: 21, 17
- Tyrosine, Tryptophan, and Phenylalanine Metabolism: 20, 21
- Glycolysis / Gluconeogenesis: 15, 18
- Histidine metabolism: 14, 16
- PHAs Metabolism: 14, 1
- Cysteine Metabolism: 13, 24
- Threonine and Lysine Metabolism: 13, 17
- Murein Biosynthesis: 12, 9
- Folate Metabolism: 11, 13
- Pyruvate metabolism: 10, 11
- Citric Acid Cycle: 10, 18
- Pentose phosphate pathway: 10, 10
- Glycine and Serine Metabolism: 9, 13
- Alanine and Aspartate Metabolism: 8, 11
- 4 hydroxyphenylacetate catabolism: 7, 1
- Nitrogen metabolism: 7, 5
- Fatty Acid Metabolism: 7, 7
- Anaplerotic Reactions: 7, 10
- Vitamins and Cofactor Biosynthesis: 6, 4
- Lysine metabolism: 6, 5
- Glutamate metabolism: 6, 8
- Tyrosine metabolism: 5, 4
- Lipids: 5, 1
- Sulfur metabolism: 5, 4
- Methylglyoxal Metabolism: 5, 8
- NAD Metabolism: 5, 3
- Aromatic Compound degradation: 4, 1
- Amino acids and related molecules: 4, 4
- Valine, leucine and isoleucine degradation: 4, 2
- Glycolysis: 3, 1
- Fatty Acid Degradation: 3, 3
- Lysine biosynthesis: 3, 2
- Amino Acid Metabolism: 3, 3
- Fatty acid activation: 3, 1
- Central Metabolism: 3, 3
- Carbohydrates and related molecules: 3, 2
- Glycine, serine, alanine, and threonine metabolism: 3, 3
- Glyoxylate Metabolism: 3, 3
- Purine metabolism: 2, 0
- Glycerolipid metabolism: 2, 3
- Redox Metabolism: 2, 2
- Alternate Carbon and Nitrogen source, Amines and Polyamines Metabolism: 2, 1
- Nucleotide Metabolism: 2, 2
- Nucleotides: 2, 1
- Riboflavin metabolism: 2, 2
- Fructose and mannose metabolism: 2, 0
- Glyoxylate and dicarboxylate metabolism: 2, 3
- Glutathione metabolism: 2, 2
- Membrane bioenergetics: 2, 1
- Biomass and maintenance functions: 2, 4
- Gluconeogenesis: 2, 1
- Respiration: 2, 2
- Benzoate degradation: 1, 2
- Urea cycle and metabolism of amino groups: 1, 2
- Coenzymes and prosthetic groups: 1, 1
- Starch metabolism: 1, 1
- Cellulose Metabolism: 1, 0
- Other Amino Acid Metabolism: 1, 2
- Pyrimidine metabolism: 1, 1
- Tetrahydrobiopterin: 1, 1
- Energy Metabolism: 1, 0
- Iron uptake and metabolism: 1, 3
- Galactose metabolism: 1, 0
- Glycogen Metabolism: 1, 1
- Calvin cycle/Pentose phosphate pathway: 1, 1
- Butanoate metabolism: 1, 1
- Terpenoid backbone biosynthesis: 1, 1
- Citrate cycle (TCA cycle): 1, 1
- Starch and sucrose metabolism: 1, 1
- Polyprenyl Metabolism: 1, 1
- Propanoate metabolism: 1, 2
- Channel-type facilitator: 1, 1
- Other: 1, 0
- Nitrite metabolism: 1, 1
- Aromatic Acid Breakdown: 1, 1
- TCA cycle: 1, 0
- Homogentisate Pathway: 1, 1
- Vitamin B6 metabolism: 1, 1
- Pyridoxine Metabolism: 1, 1
- Alternate Carbon source: 1, 0
- Secondary transporters: 1, 1
- Oxidoreduction of electron transfer metabolites: 1, 1
- SUCC transport: 1, 1
- SUC transport: 1, 0
- Phosphate and sulfur: 1, 2
- Cofactor and Prosthetic Group Metabolism: 1, 3
- Tryptophan metabolism: 1, 1
- Aminosugar metabolism: 1, 1

Biomass reaction Biomass reaction: 0.000215957 10-Formyltetrahydrofolate + 0.497466 L-Alanine + 0.000215957 S-Adenosyl-L-methionine + 0.286451 L-Arginine + 0.233442 L-Asparagine + 0.233442 L-Aspartate + 52.4155 ATP + 0.00504062 Calcium + 0.00504062 Chloride + 0.000557809 Coenzyme A + 9.68419e-05 Co2+ + 0.129292 CTP + 0.000686609 Cu2+ + 0.0886878 L-Cysteine + 0.0253397 DATP + 0.0261638 DCTP + 0.0261638 DGTP + 0.0253397 DTTP + 0.000215957 Flavin adenine dinucleotide oxidized + 0.00650293 Fe2+ + 0.00756142 Fe3+ + 0.254849 L-Glutamine + 0.254849 L-Glutamate + 0.59329 Glycine + 0.208303 GTP + 47.0666 H2O + 0.0917461 L-Histidine + 0.281354 L-Isoleucine + 0.189029 Potassium + 0.436303 L-Leucine + 0.332324 L-Lysine + 0.148832 L-Methionine + 0.00840103 Magnesium + 0.000215957 5,10-Methylenetetrahydrofolate + 0.000669178 Mn2+ + 9.68419e-05 Menaquinol 8 + 0.00177318 Nicotinamide adenine dinucleotide + 0.000432883 Nicotinamide adenine dinucleotide phosphate + 0.179414 L-Phenylalanine + 0.214074 L-Proline + 0.000215957 Pyridoxal 5'-phosphate + 0.000215957 Riboflavin + 0.208977 L-Serine + 0.004201 Sulfate + 0.000215957 5,6,7,8-Tetrahydrofolate + 0.000215957 Thiamine diphosphate + 0.245675 L-Threonine + 0.0550478 L-Tryptophan + 0.133541 L-Tyrosine + 0.0968419 Undecaprenyl-diphospho-N-acetylmuramoyl-(N-acetylglucosamine)-L-ala-D-glu-meso-2,6-diaminopimeloyl-D-ala-D-ala + 0.139553 UTP + 0.409798 L-Valine + 0.000330231 Zinc => 52.2462 ADP + 52.2462 H+ + 52.242 Phosphate + 0.749462 Diphosphate